Tetrahydrofolate interconversion in Spongiactinospora rosea

Class: One-carbon metabolism. Proteins placed by automatic annotation (unreviewed entries).

Member: glycine hydroxymethyltransferase (EC 2.1.2.1). Genes: glyA (DP939_38330, A0A366LLX9), glyA (DP939_12640, A0A366M072)
  (6R)-5,10-methylene-5,6,7,8-tetrahydrofolate + glycine + H2O = (6S)-5,6,7,8-tetrahydrofolate + L-serine [RHEA:15481]
Member: methylenetetrahydrofolate reductase (NADH) (EC 1.5.1.54); methylenetetrahydrofolate reductase [NAD(P)H] (EC 1.5.1.20). Genes: metF (DP939_10780, A0A366M511)
  (6S)-5-methyl-5,6,7,8-tetrahydrofolate + NAD(+) = (6R)-5,10-methylene-5,6,7,8-tetrahydrofolate + NADH + H(+) [RHEA:19821]
Member: methenyltetrahydrofolate cyclohydrolase (EC 3.5.4.9); methylenetetrahydrofolate dehydrogenase (NADP(+)) (EC 1.5.1.5). Genes: folD (DP939_30090, A0A366LTM3)
  (6R)-5,10-methenyltetrahydrofolate + H2O = (6R)-10-formyltetrahydrofolate + H(+) [RHEA:23700]
  (6R)-5,10-methylene-5,6,7,8-tetrahydrofolate + NADP(+) = (6R)-5,10-methenyltetrahydrofolate + NADPH [RHEA:22812]
